RNA degradation - Candidatus Phytoplasma sacchari
KEGG pathway psah03018
Organism: Candidatus Phytoplasma sacchari (Prokaryotes > Bacteria > Mycoplasmatota > Phytoplasma)
The steps and any description are KEGG's general ones. This genome's genes are matched to them by orthology.
Only part of this genome's gene assignments is listed here.
Class: Genetic Information Processing > Folding, sorting and degradation

Genes
* O7R10_00290: ATP-dependent 6-phosphofructokinase [K00850; EC 2.7.1.11]
* dnaK (O7R10_02025): molecular chaperone DnaK [K04043]
* groL (O7R10_00205): chaperonin GroEL [K04077; EC 5.6.1.7]
* O7R10_01995: ribonuclease J [K12574; EC 3.1.-.-]
* rny (O7R10_00470): ribonucrease Y [K18682; EC 3.1.-.-]
